A KEGG organism pathway
Organism: Marnyiella aurantia (Prokaryotes > Bacteria > Bacteroidota > Marnyiella)
Derived from the reference map by orthology, which does not show that the pathway is active here.
Only part of this genome's gene assignments is listed here.

Interactions and regulation (reference wiring, genes placed by orthology)
  H1R16_03355 [acrA] binds H1R16_03350 [acrB].
  lpxA activates KDO2-lipid A.

Genes
  lpxA (H1R16_11090): UDP-N-acetylglucosamine acyltransferase [K00677; EC 2.3.1.129]
  H1R16_03355: efflux RND transporter periplasmic adaptor subunit [K03585]
  H1R16_03350: efflux RND transporter permease subunit [K18138]

This pathway is Cationic antimicrobial peptide (CAMP) resistance - Marnyiella aurantia.
KEGG pathway cbau01503
Class: Human Diseases > Drug resistance: antimicrobial
